Tyrosine metabolism - Anaerostipes hadrus
KEGG pathway bprl00350
Organism: Anaerostipes hadrus (Prokaryotes > Bacteria > Clostridia > Anaerostipes)
The steps and any description are KEGG's general ones. This genome's genes are matched to them by orthology.
Class: Metabolism > Amino acid metabolism

[Reactions]
L-Tyrosine <=> 3-(4-Hydroxyphenyl)pyruvate. L-Tyrosine + 2-Oxoglutarate <=> 3-(4-Hydroxyphenyl)pyruvate + L-Glutamate (R00734, EC 2.6.1.1, 2.6.1.9). Catalysed by histidinol-phosphate aminotransferase: CL2_25760; aspartate aminotransferase: CL2_25750.

[Compounds on the reference map, across all species]
Pyruvate; Succinate; L-Tyrosine; Fumarate; Phenol; Acetoacetate; Succinate semialdehyde; 3,4-Dihydroxy-L-phenylalanine; Tyramine; Hydroquinone; Homogentisate; L-Noradrenaline; 2,5-Dihydroxybenzoate; 4-Hydroxyphenylacetate; L-Adrenaline; 4-Coumarate; Dopaquinone; 4-Maleylacetoacetate; 3,5-Diiodo-L-tyrosine; 4-Fumarylacetoacetate; 3,4-Dihydroxyphenylacetate; 3-(4-Hydroxyphenyl)pyruvate; Maleic acid; L-Dopachrome; Thyroxine; Rosmarinate; Maleylpyruvate; N-Methyltyramine; Triiodothyronine; 3-Fumarylpyruvate; 3-Iodo-L-tyrosine; 2-Oxohept-3-enedioate; 4-Chlorophenylacetate; Dopamine; 4-Hydroxyphenylacetaldehyde; (R)-3-(4-Hydroxyphenyl)lactate; 3,4-Dihydroxyphenylacetaldehyde; 3-(3,4-Dihydroxyphenyl)pyruvate; 5-Carboxy-2-oxohept-3-enedioate; 5,6-Dihydroxyindole-2-carboxylate; 5-Carboxymethyl-2-hydroxymuconate; 3-Amino-3-(4-hydroxyphenyl)propanoate; 2-Hydroxy-5-carboxymethylmuconate semialdehyde; 4-(L-Alanin-3-yl)-2-hydroxy-cis,cis-muconate 6-semialdehyde; 5-(L-Alanin-3-yl)-2-hydroxy-cis,cis-muconate 6-semialdehyde; 4-Hydroxyphenylacetyl-CoA; 2-Hydroxy-3-(4-hydroxyphenyl)propenoate; 3,4-Dihydroxyphenylethyleneglycol; 3,4-Dihydroxymandelaldehyde; 5,6-Dihydroxyindole; Indole-5,6-quinone; 3,4-Dihydroxymandelate; 3-Methoxy-4-hydroxyphenylacetaldehyde; Homovanillate; 3-Methoxy-4-hydroxyphenylglycolaldehyde; 3-Methoxy-4-hydroxymandelate; Gentisate aldehyde; 3-Methoxytyramine; L-Metanephrine; L-Normetanephrine; 3-Hydroxyphenylacetate; 3-Methoxy-4-hydroxyphenylethyleneglycol; 4-Hydroxyphenylacetylglutamic acid; p-Hydroxyphenylacetylglycine; 2-Hydroxyhepta-2,4-dienedioate; 2-Carboxy-2,3-dihydro-5,6-dihydroxyindole; 4-Hydroxyphenylethanol; Salidroside; Stizolobate; Stizolobinate; Hordenine; 2,4-Dihydroxyhept-2-enedioate; 3,4-Dihydroxyphenylpropanoate; Cysteinyldopa; Phaeomelanin; Eumelanin; 5,6-Indolequinone-2-carboxylic acid; (R)-3-(3,4-Dihydroxyphenyl)lactate; Atromentin

[Related pathways]
Citrate cycle (TCA cycle); Phenylalanine metabolism; Phenylalanine, tyrosine and tryptophan biosynthesis; Pyruvate metabolism; Butanoate metabolism
